A KEGG organism pathway
Organism: Cheilinus undulatus (humphead wrasse) (Eukaryotes > Animals > Fishes > other Teleostei)
Projected from a reference pathway through KEGG orthologs, so not all of it need apply to this organism.

## Reaction sequence 1
(1) Acyl-CoA + Acetyl-CoA => 3-Oxoacyl-CoA. Acyl-CoA + Acetyl-CoA <=> CoA + 3-Oxoacyl-CoA (R00391, EC 2.3.1.16). Catalysed by acetyl-CoA acyltransferase 2: acaa2 (121510452); acetyl-CoA acyltransferase: hadhb (121521091).
(2) 3-Oxoacyl-CoA <=> (3S)-3-Hydroxyacyl-CoA. (3S)-3-Hydroxyacyl-CoA + NAD+ <=> 3-Oxoacyl-CoA + NADH + H+ (R01778, EC 1.1.1.211, 1.1.1.35). Catalysed by 3-hydroxyacyl-CoA dehydrogenase: hadh (121507842); enoyl-CoA hydratase / long-chain 3-hydroxyacyl-CoA dehydrogenase: hadhaa (121521089), hadhab (121526460).
(3) (3S)-3-Hydroxyacyl-CoA <=> trans-2,3-Dehydroacyl-CoA. (3S)-3-Hydroxyacyl-CoA <=> trans-2,3-Dehydroacyl-CoA + H2O (R02685, EC 4.2.1.17). Catalysed by enoyl-CoA hydratase: echs1 (121511393); enoyl-CoA hydratase / long-chain 3-hydroxyacyl-CoA dehydrogenase: hadhaa, hadhab.
(4) trans-2,3-Dehydroacyl-CoA => Acyl-CoA. Acyl-CoA + NADP+ <=> trans-2,3-Dehydroacyl-CoA + NADPH + H+ (R07162, EC 1.3.1.38). Catalysed by mitochondrial enoyl-[acyl-carrier protein] reductase / trans-2-enoyl-CoA reductase: mecr (121514009).
(5) From the substrate of step 1: Butanoyl-CoA + Acetyl-CoA => 3-Oxohexanoyl-CoA. Acetyl-CoA + Butanoyl-CoA <=> CoA + 3-Oxohexanoyl-CoA (R01177, EC 2.3.1.16). Catalysed by acetyl-CoA acyltransferase 2: acaa2; acetyl-CoA acyltransferase: hadhb.
(6) 3-Oxohexanoyl-CoA <=> (S)-Hydroxyhexanoyl-CoA. (S)-Hydroxyhexanoyl-CoA + NAD+ <=> 3-Oxohexanoyl-CoA + NADH + H+ (R04748, EC 1.1.1.211, 1.1.1.35). Catalysed by 3-hydroxyacyl-CoA dehydrogenase: hadh; enoyl-CoA hydratase / long-chain 3-hydroxyacyl-CoA dehydrogenase: hadhaa, hadhab.
(7) (S)-Hydroxyhexanoyl-CoA <=> trans-Hex-2-enoyl-CoA. (S)-Hydroxyhexanoyl-CoA <=> trans-Hex-2-enoyl-CoA + H2O (R04749, EC 4.2.1.17). Catalysed by enoyl-CoA hydratase: echs1; enoyl-CoA hydratase / long-chain 3-hydroxyacyl-CoA dehydrogenase: hadhaa, hadhab.
(8) trans-Hex-2-enoyl-CoA => Hexanoyl-CoA. trans-Hex-2-enoyl-CoA + NADPH + H+ <=> Hexanoyl-CoA + NADP+ (R06985, EC 1.3.1.38). Catalysed by mitochondrial enoyl-[acyl-carrier protein] reductase / trans-2-enoyl-CoA reductase: mecr.
(9) Hexanoyl-CoA + Acetyl-CoA => 3-Oxooctanoyl-CoA. Hexanoyl-CoA + Acetyl-CoA <=> CoA + 3-Oxooctanoyl-CoA (R04747, EC 2.3.1.16). Catalysed by acetyl-CoA acyltransferase 2: acaa2; acetyl-CoA acyltransferase: hadhb.
(10) 3-Oxooctanoyl-CoA <=> (S)-3-Hydroxyoctanoyl-CoA. (S)-3-Hydroxyoctanoyl-CoA + NAD+ <=> 3-Oxooctanoyl-CoA + NADH + H+ (R04745, EC 1.1.1.211, 1.1.1.35). Catalysed by 3-hydroxyacyl-CoA dehydrogenase: hadh; enoyl-CoA hydratase / long-chain 3-hydroxyacyl-CoA dehydrogenase: hadhaa, hadhab.
(11) (S)-3-Hydroxyoctanoyl-CoA <=> trans-Oct-2-enoyl-CoA. (S)-3-Hydroxyoctanoyl-CoA <=> trans-Oct-2-enoyl-CoA + H2O (R04746, EC 4.2.1.17). Catalysed by enoyl-CoA hydratase: echs1; enoyl-CoA hydratase / long-chain 3-hydroxyacyl-CoA dehydrogenase: hadhaa, hadhab.
(12) trans-Oct-2-enoyl-CoA => Octanoyl-CoA. Octanoyl-CoA + NADP+ <=> trans-Oct-2-enoyl-CoA + NADPH + H+ (R03776, EC 1.3.1.38). Catalysed by mitochondrial enoyl-[acyl-carrier protein] reductase / trans-2-enoyl-CoA reductase: mecr.
(13) Octanoyl-CoA + Acetyl-CoA => 3-Oxodecanoyl-CoA. Octanoyl-CoA + Acetyl-CoA <=> CoA + 3-Oxodecanoyl-CoA (R03778, EC 2.3.1.16). Catalysed by acetyl-CoA acyltransferase 2: acaa2; acetyl-CoA acyltransferase: hadhb.
(14) 3-Oxodecanoyl-CoA <=> (S)-Hydroxydecanoyl-CoA. (S)-Hydroxydecanoyl-CoA + NAD+ <=> 3-Oxodecanoyl-CoA + NADH + H+ (R04743, EC 1.1.1.211, 1.1.1.35). Catalysed by 3-hydroxyacyl-CoA dehydrogenase: hadh; enoyl-CoA hydratase / long-chain 3-hydroxyacyl-CoA dehydrogenase: hadhaa, hadhab.
(15) (S)-Hydroxydecanoyl-CoA <=> trans-Dec-2-enoyl-CoA. (S)-Hydroxydecanoyl-CoA <=> trans-Dec-2-enoyl-CoA + H2O (R04744, EC 4.2.1.17). Catalysed by enoyl-CoA hydratase: echs1; enoyl-CoA hydratase / long-chain 3-hydroxyacyl-CoA dehydrogenase: hadhaa, hadhab.
(16) trans-Dec-2-enoyl-CoA => Decanoyl-CoA. Decanoyl-CoA + NADP+ <=> trans-Dec-2-enoyl-CoA + NADPH + H+ (R04753, EC 1.3.1.38). Catalysed by mitochondrial enoyl-[acyl-carrier protein] reductase / trans-2-enoyl-CoA reductase: mecr.
(17) Decanoyl-CoA + Acetyl-CoA => 3-Oxododecanoyl-CoA. Decanoyl-CoA + Acetyl-CoA <=> CoA + 3-Oxododecanoyl-CoA (R04742, EC 2.3.1.16). Catalysed by acetyl-CoA acyltransferase 2: acaa2; acetyl-CoA acyltransferase: hadhb.
(18) 3-Oxododecanoyl-CoA <=> (S)-3-Hydroxydodecanoyl-CoA. (S)-3-Hydroxydodecanoyl-CoA + NAD+ <=> 3-Oxododecanoyl-CoA + NADH + H+ (R04741, EC 1.1.1.211, 1.1.1.35). Catalysed by 3-hydroxyacyl-CoA dehydrogenase: hadh; enoyl-CoA hydratase / long-chain 3-hydroxyacyl-CoA dehydrogenase: hadhaa, hadhab.
(19) (S)-3-Hydroxydodecanoyl-CoA <=> 2-trans-Dodecenoyl-CoA. (S)-3-Hydroxydodecanoyl-CoA <=> 2-trans-Dodecenoyl-CoA + H2O (R04170, EC 4.2.1.17). Catalysed by enoyl-CoA hydratase: echs1; enoyl-CoA hydratase / long-chain 3-hydroxyacyl-CoA dehydrogenase: hadhaa, hadhab.
(20) 2-trans-Dodecenoyl-CoA => Lauroyl-CoA. Lauroyl-CoA + NADP+ <=> 2-trans-Dodecenoyl-CoA + NADPH + H+ (R03856, EC 1.3.1.38). Catalysed by mitochondrial enoyl-[acyl-carrier protein] reductase / trans-2-enoyl-CoA reductase: mecr.
(21) Lauroyl-CoA + Acetyl-CoA => 3-Oxotetradecanoyl-CoA. Lauroyl-CoA + Acetyl-CoA <=> CoA + 3-Oxotetradecanoyl-CoA (R03858, EC 2.3.1.16). Catalysed by acetyl-CoA acyltransferase 2: acaa2; acetyl-CoA acyltransferase: hadhb.
(22) 3-Oxotetradecanoyl-CoA <=> (S)-3-Hydroxytetradecanoyl-CoA. (S)-3-Hydroxytetradecanoyl-CoA + NAD+ <=> 3-Oxotetradecanoyl-CoA + NADH (R04739, EC 1.1.1.211, 1.1.1.35). Catalysed by 3-hydroxyacyl-CoA dehydrogenase: hadh; enoyl-CoA hydratase / long-chain 3-hydroxyacyl-CoA dehydrogenase: hadhaa, hadhab.
(23) (S)-3-Hydroxytetradecanoyl-CoA <=> trans-Tetradec-2-enoyl-CoA. (S)-3-Hydroxytetradecanoyl-CoA <=> trans-Tetradec-2-enoyl-CoA + H2O (R04740, EC 4.2.1.17). Catalysed by enoyl-CoA hydratase: echs1; enoyl-CoA hydratase / long-chain 3-hydroxyacyl-CoA dehydrogenase: hadhaa, hadhab.
(24) trans-Tetradec-2-enoyl-CoA => Tetradecanoyl-CoA. Tetradecanoyl-CoA + NADP+ <=> trans-Tetradec-2-enoyl-CoA + NADPH + H+ (R03989, EC 1.3.1.38). Catalysed by mitochondrial enoyl-[acyl-carrier protein] reductase / trans-2-enoyl-CoA reductase: mecr.
(25) Tetradecanoyl-CoA + Acetyl-CoA => 3-Oxopalmitoyl-CoA. Tetradecanoyl-CoA + Acetyl-CoA <=> CoA + 3-Oxopalmitoyl-CoA (R03991, EC 2.3.1.16). Catalysed by acetyl-CoA acyltransferase 2: acaa2; acetyl-CoA acyltransferase: hadhb.
(26) 3-Oxopalmitoyl-CoA <=> (S)-3-Hydroxyhexadecanoyl-CoA. (S)-3-Hydroxyhexadecanoyl-CoA + NAD+ <=> 3-Oxopalmitoyl-CoA + NADH + H+ (R04737, EC 1.1.1.211, 1.1.1.35). Catalysed by 3-hydroxyacyl-CoA dehydrogenase: hadh; enoyl-CoA hydratase / long-chain 3-hydroxyacyl-CoA dehydrogenase: hadhaa, hadhab.
(27) (S)-3-Hydroxyhexadecanoyl-CoA <=> trans-Hexadec-2-enoyl-CoA. (S)-3-Hydroxyhexadecanoyl-CoA <=> trans-Hexadec-2-enoyl-CoA + H2O (R04738, EC 4.2.1.17). Catalysed by enoyl-CoA hydratase: echs1; enoyl-CoA hydratase / long-chain 3-hydroxyacyl-CoA dehydrogenase: hadhaa, hadhab.
(28) trans-Hexadec-2-enoyl-CoA => Palmitoyl-CoA. Palmitoyl-CoA + NADP+ <=> trans-Hexadec-2-enoyl-CoA + NADPH + H+ (R01278, EC 1.3.1.38). Catalysed by mitochondrial enoyl-[acyl-carrier protein] reductase / trans-2-enoyl-CoA reductase: mecr.

## Further reactions
* Palmitoyl-CoA => Hexadecanoic acid. Palmitoyl-CoA + H2O <=> CoA + Hexadecanoic acid (R01274, EC 3.1.2.2, 3.1.2.22). Catalysed by acyl-coenzyme A thioesterase 1/2/4: 121515505, 121519809, 121519810, 121520363, 121520714, acot20 (121521830); palmitoyl-protein thioesterase: 121513628, ppt1 (121523925), ppt2b (121524307); acyl-coenzyme A thioesterase 7: acot7 (121517683).
* Malonyl-CoA + Very-long-chain acyl-CoA => Very-long-chain 3-oxoacyl-CoA. Very-long-chain acyl-CoA + Malonyl-CoA <=> Very-long-chain 3-oxoacyl-CoA + CO2 + CoA (R10825, EC 2.3.1.199). Catalysed by elongation of very long chain fatty acids protein 6: elovl6l (121510934), elovl6 (121516715), 121528468; elongation of very long chain fatty acids protein 5: elovl5 (121510921); elongation of very long chain fatty acids protein 1: elovl1b (121512298), elovl1a (121519739); elongation of very long chain fatty acids protein 4: elovl8b (121512371), elovl4a (121513969), elovl8a (121520238), elovl4b (121521207); elongation of very long chain fatty acids protein 7: elovl7a (121510313).
* Very-long-chain 3-oxoacyl-CoA => Very-long-chain (3R)-3-hydroxyacyl-CoA. Very-long-chain (3R)-3-hydroxyacyl-CoA + NADP+ <=> Very-long-chain 3-oxoacyl-CoA + NADPH + H+ (R10826, EC 1.1.1.330). Catalysed by 17beta-estradiol 17-dehydrogenase / very-long-chain 3-oxoacyl-CoA reductase: hsd17b12b (121511685), hsd17b12a (121514582), hsd20b2 (121518339).
* Very-long-chain (3R)-3-hydroxyacyl-CoA => Very-long-chain trans-2,3-dehydroacyl-CoA. Very-long-chain (3R)-3-hydroxyacyl-CoA <=> Very-long-chain trans-2,3-dehydroacyl-CoA + H2O (R10827, EC 4.2.1.134). Catalysed by very-long-chain (3R)-3-hydroxyacyl-CoA dehydratase: hacd4 (121504566), 121512546, hacd3 (121515619), hacd2 (121522168), hacd1 (121527157).
* Very-long-chain trans-2,3-dehydroacyl-CoA => Long-chain acyl-CoA. Very-long-chain acyl-CoA + NADP+ <=> Very-long-chain trans-2,3-dehydroacyl-CoA + NADPH + H+ (R10828, EC 1.3.1.93). Catalysed by very-long-chain enoyl-CoA reductase: tecra (121503681), tecrb (121508514), 121527467.
* Long-chain acyl-CoA => Long-chain fatty acid. Long-chain acyl-CoA + H2O <=> Long-chain fatty acid + CoA (R09450, EC 3.1.2.2). Catalysed by acyl-coenzyme A thioesterase 1/2/4: 121515505, 121519809, 121519810, 121520363, 121520714, acot20; acyl-coenzyme A thioesterase THEM4: them4 (121513201); acyl-coenzyme A thioesterase 7: acot7; acyl-coenzyme A thioesterase MBLAC2: mblac2 (121509966).

Name of this pathway: Fatty acid elongation - Cheilinus undulatus (humphead wrasse)
KEGG pathway cud00062
Class: Metabolism > Lipid metabolism

## Modules complete in this genome
* Fatty acid elongation in endoplasmic reticulum (M00415)
* Fatty acid elongation in mitochondria (M00085)
